Organism: Pelagomonas calceolata. Proteins placed by automatic annotation (unreviewed entries).

Other members. Genes: PECAL_1P14020 (A0A8J2S4H7), PECAL_6P05000 (A0A8J2X2W7)

Pathway: tetrahydrobiopterin biosynthesis (cofactor biosynthesis) in Pelagomonas calceolata.
